Pentose phosphate pathway in Alternaria alternata

Class: Carbohydrate degradation. Proteins placed by automatic annotation (unreviewed entries).

Sub-pathway: D-ribose 5-phosphate from D-ribulose 5-phosphate (non-oxidative stage)
Step 1 of 1: ribose-5-phosphate isomerase (EC 5.3.1.6). Genes: CC77DRAFT_936462 (A0A177DKX3)
  aldehydo-D-ribose 5-phosphate = D-ribulose 5-phosphate [RHEA:14657]

Sub-pathway: D-glyceraldehyde 3-phosphate and beta-D-fructose 6-phosphate from D-ribose 5-phosphate and D-xylulose 5-phosphate (non-oxidative stage)
Step 2 of 3: transaldolase (EC 2.2.1.2). Genes: CC77DRAFT_1021908 (A0A177DIQ1)
  D-sedoheptulose 7-phosphate + D-glyceraldehyde 3-phosphate = D-erythrose 4-phosphate + beta-D-fructose 6-phosphate [RHEA:17053]

Sub-pathway: D-ribulose 5-phosphate from D-glucose 6-phosphate (oxidative stage)
Step 1 of 3: glucose-6-phosphate dehydrogenase (NADP(+)) (EC 1.1.1.49); glucose-6-phosphate dehydrogenase [NAD(P)(+)] (EC 1.1.1.363). Genes: CC77DRAFT_1021170 (A0A177DJ45)
  D-glucose 6-phosphate + NADP(+) = 6-phospho-D-glucono-1,5-lactone + NADPH + H(+) [RHEA:15841]
Step 2 of 3: 6-phosphogluconolactonase (EC 3.1.1.31). Genes: CC77DRAFT_30905 (A0A177E396)
  6-phospho-D-glucono-1,5-lactone + H2O = 6-phospho-D-gluconate + H(+) [RHEA:12556]
Step 3 of 3: phosphogluconate dehydrogenase (NADP(+)-dependent, decarboxylating) (EC 1.1.1.44). Genes: CC77DRAFT_502844 (A0A177D5X7), CC77DRAFT_1031635 (A0A177DKV3)
  6-phospho-D-gluconate + NADP(+) = D-ribulose 5-phosphate + CO2 + NADPH [RHEA:10116]

Sub-pathway: D-xylulose 5-phosphate from D-ribulose 5-phosphate (non-oxidative stage)
Step 1 of 1: ribulose-phosphate 3-epimerase (EC 5.1.3.1). Genes: CC77DRAFT_486034 (A0A177D717)
  D-ribulose 5-phosphate = D-xylulose 5-phosphate [RHEA:13677]

Not placed at a step:
Other members. Genes: CC77DRAFT_926014 (A0A177E2Z9)
